Oxidative phosphorylation in Podargus strigoides

Class: Energy metabolism. Proteins placed by automatic annotation (unreviewed entries).

Member: cytochrome-c oxidase (EC 7.1.1.9). Genes: COX1 (A0A6M8PQM4)
  4 Fe(II)-[cytochrome c] + O2 + 8 H(+)(in) = 4 Fe(III)-[cytochrome c] + 2 H2O + 4 H(+)(out) [RHEA:11436]
Other members. Genes: Cox7c (PODSTR_R08624, A0A7L4GFP3), Cox7b (PODSTR_R04802, A0A7L4GK43), Cox6a1 (PODSTR_R00411, A0A7L4GZN2), Cox8a (PODSTR_R07204, A0A7L4HFF9)
